Pathway: Citrate cycle (TCA cycle) - Bacillus paramycoides JYZ-SD5
KEGG pathway bpay00020
Organism: Bacillus paramycoides JYZ-SD5 (Prokaryotes > Bacteria > Bacilli > Caryophanales)
Derived from the reference map by orthology, which does not show that the pathway is active here.
Only part of this genome's gene assignments is listed here.
Class: Metabolism > Carbohydrate metabolism

[Citrate cycle, second carbon oxidation, 2-oxoglutarate => oxaloacetate (module M00011, complete in this genome)]
Step 1: 2-Oxoglutarate + Enzyme N6-(lipoyl)lysine => [Dihydrolipoyllysine-residue succinyltransferase] S-succinyldihydrolipoyllysine. 2-Oxoglutarate + Thiamin diphosphate <=> 3-Carboxy-1-hydroxypropyl-ThPP + CO2 (R00621, EC 1.2.4.2). Catalysed by 2-oxoglutarate dehydrogenase E1 component: odhA (AAG068_06400). Then: 3-Carboxy-1-hydroxypropyl-ThPP + Enzyme N6-(lipoyl)lysine <=> [Dihydrolipoyllysine-residue succinyltransferase] S-succinyldihydrolipoyllysine + Thiamin diphosphate (R03316, EC 1.2.4.2). Catalysed by 2-oxoglutarate dehydrogenase E1 component: odhA. Alternatively: 2-Oxoglutarate + Enzyme N6-(lipoyl)lysine <=> [Dihydrolipoyllysine-residue succinyltransferase] S-succinyldihydrolipoyllysine + CO2 (R01700, EC 1.2.4.2). Catalysed by 2-oxoglutarate dehydrogenase E1 component: odhA.
Step 2: [Dihydrolipoyllysine-residue succinyltransferase] S-succinyldihydrolipoyllysine <=> Succinyl-CoA + Enzyme N6-(dihydrolipoyl)lysine. Reaction R02570.
Step 3: Enzyme N6-(dihydrolipoyl)lysine <=> Enzyme N6-(lipoyl)lysine. Enzyme N6-(dihydrolipoyl)lysine + NAD+ <=> Enzyme N6-(lipoyl)lysine + NADH + H+ (R07618, EC 1.8.1.4). Catalysed by dihydrolipoyl dehydrogenase: lpdA (AAG068_13575), lpdA (AAG068_19910), lpdA (AAG068_20890).
Step 4: Succinyl-CoA <=> Succinate. ATP + Succinate + CoA <=> ADP + Orthophosphate + Succinyl-CoA (R00405, EC 6.2.1.5). Catalysed by succinyl-CoA synthetase alpha subunit: sucD (AAG068_19225); succinyl-CoA synthetase beta subunit: sucC (AAG068_19230).
Step 5: Succinate <=> Fumarate. Reaction R02164.
Step 6: Fumarate <=> (S)-Malate. (S)-Malate <=> Fumarate + H2O (R01082, EC 4.2.1.2). Catalysed by fumarate hydratase, class II: fumC (AAG068_08670).
Step 7: (S)-Malate => Oxaloacetate. Reaction R00342 or R00361.

[Further reactions]
* Pyruvate + Thiamin diphosphate => 2-(alpha-Hydroxyethyl)thiamine diphosphate. Pyruvate + Thiamin diphosphate <=> 2-(alpha-Hydroxyethyl)thiamine diphosphate + CO2 (R00014, EC 1.2.4.1). Catalysed by pyruvate dehydrogenase E1 component subunit beta: pdhB (AAG068_19920).
* 2-(alpha-Hydroxyethyl)thiamine diphosphate + Enzyme N6-(lipoyl)lysine <=> [Dihydrolipoyllysine-residue acetyltransferase] S-acetyldihydrolipoyllysine + Thiamin diphosphate (R03270, EC 1.2.4.1). Catalysed by pyruvate dehydrogenase E1 component subunit beta: pdhB.
* Pyruvate => Oxaloacetate. ATP + Pyruvate + HCO3- <=> ADP + Orthophosphate + Oxaloacetate (R00344, EC 6.4.1.1). Catalysed by pyruvate carboxylase: pyc (AAG068_19795).

[Modules complete in this genome]
* Citrate cycle, second carbon oxidation, 2-oxoglutarate => oxaloacetate (M00011)
